Enzyme classification > EC_3 hydrolases > EC_3.6 hydrolase acting on acid anhydride
Spirodela polyrhiza, MapMan bin assignment (MapMan store resource 545)

Identifier: 50.3.6
Parent bin: Enzyme classification > EC_3 hydrolases

Genes assigned to this bin (13):
- spipo4g0068500
- spipo4g0011900
- spipo13g0039200
- spipo3g0012900
- spipo8g0030600
- spipo14g0000900
- spipo4g0005900
- spipo3g0010300
- spipo13g0051700
- spipo16g0042200
- spipo29g0015800
- spipo16g0050700
- spipo29g0007800
